Spermidine biosynthesis in Allolucifera butyrica

Class: Amine and polyamine biosynthesis. Proteins placed by automatic annotation (unreviewed entries).

Sub-pathway: spermidine from putrescine
Step 1 of 1: spermidine synthase (EC 2.5.1.16). Genes: speE (LUCI_2659, A0A498R909)
  S-adenosyl 3-(methylsulfanyl)propylamine + putrescine = S-methyl-5'-thioadenosine + spermidine + H(+) [RHEA:12721]
